Pathway: Sphingolipid signaling pathway - Panthera uncia (snow leopard)
KEGG pathway puc04071
Organism: Panthera uncia (snow leopard) (Eukaryotes > Animals > Mammals > Carnivora)
Projected from a reference pathway through KEGG orthologs, so not all of it need apply to this organism.
Class: Environmental Information Processing > Signal transduction

Sphingomyelin (SM) and its metabolic products are now known to have second messenger functions in a variety of cellular signaling pathways. Particularly, the sphingolipid metabolites, ceramide (Cer) and sphingosine-1-phosphate (S1P), have emerged as a new class of potent bioactive molecules. Ceramide can be generated de novo or by hydrolysis of membrane sphingomyelin by sphingomyelinase (SMase). Ceramide is subsequently metabolized by ceramidase to generate sphingosine (Sph) which in turn produces S1P through phosphorylation by sphingosine kinases 1 and 2 (SphK1, 2). Both ceramide and S1P regulate cellular responses to stress, with generally opposing effects. S1P functions as a growth and survival factor, acting as a ligand for a family of G protein-coupled receptors, whereas ceramide activates intrinsic and extrinsic apoptotic pathways through receptor-independent mechanisms.

Interactions and regulation (reference wiring, genes placed by orthology):
- Key: -> activation, -| inhibition, => induced expression, =| repressed expression, --- binding, -+- dissociation, ..> indirect effect, -/- lost interaction, ... state change.
- TNF -> TNFRSF1A
- TNFRSF1A -> NSMAF; TRADD
- TRADD -> TRAF2
- TRAF2 -> SPHK2/125917403 [SPHK]/125917407 [SPHK] (indirect effect)
- NSMAF -> SMPD2
- Peroxynitrite -> SMPD1 (indirect effect)
- Adenosine -> ADORA1 group (ADORA1, ADORA3, BDKRB2, OPRD1)
- ADORA1 group -> GNAI2/GNAI1/GNAI3
- GNAI2/GNAI1/GNAI3 -> PLCB3 group (PLCB3, PLCB2, PLCB1, PLCB4)
- PLCB3 group -> PRKCE (indirect effect)
- PRKCE -> SPHK2/125917403 [SPHK]/125917407 [SPHK]
- FCER1A/MS4A2/FCER1G --- FYN
- FYN -> GAB2
- GAB2 -> PIK3CA group (PIK3CA, PIK3CD, PIK3CB, PIK3R3, PIK3R1, PIK3R2)
- PIK3CA group -> Phosphatidylinositol-3,4,5-trisphosphate
- Phosphatidylinositol-3,4,5-trisphosphate -> PLD2/PLD1
- PLD2/PLD1 -> SPHK2/125917403 [SPHK]/125917407 [SPHK]
- N-Acylsphingosine -> CTSD; MAP3K5; PRKCZ; PPP2CB group (PPP2CB, PPP2CA, PPP2R1A, PPP2R1B, PPP2R2A, PPP2R2C, PPP2R2D, PPP2R2B, PPP2R3B, PPP2R3C, PPP2R3A, PPP2R5B, PPP2R5A, PPP2R5C, PPP2R5E, 125917447 [PPP2R5], 125918432 [PPP2R5])
- MAP3K5 -> MAPK8 group (MAPK8, MAPK9, 125916877 [JNK], 125917114 [JNK]); MAPK13 group (MAPK13, MAPK14, MAPK12, MAPK11)
- MAPK13 group -> BAX (indirect effect)
- MAPK13 group -| AKT2/AKT1/AKT3
- AKT2/AKT1/AKT3 -> BCL2
- BCL2 --- TP53
- MAPK8 group -> BAX (indirect effect)
- CTSD -> BID (indirect effect)
- BID -> BAX
- PRKCZ -| AKT2/AKT1/AKT3
- PPP2CB group -| AKT2/AKT1/AKT3; BCL2 (dephosphorylation)
- KNG1 -> ADORA1 group
- MAPK1/MAPK3 -> SPHK2/125917403 [SPHK]/125917407 [SPHK]
- Sphingosine 1-phosphate -> S1PR1; S1PR2; S1PR3; S1PR4; S1PR5
- S1PR2 -> GNAI2/GNAI1/GNAI3; GNAQ; GNA12/GNA13
- GNAI2/GNAI1/GNAI3 -> HRAS/KRAS/NRAS; PIK3CA group
- HRAS/KRAS/NRAS -> RAF1
- RAF1 -> MAP2K1/125918032 [MAP2K2]/125918034 [MAP2K2] (phosphorylation)
- MAP2K1/125918032 [MAP2K2]/125918034 [MAP2K2] -> MAPK1/MAPK3 (phosphorylation)
- PIK3CA group -> RAC1/RAC2/RAC3
- Phosphatidylinositol-3,4,5-trisphosphate -> PDPK1
- PDPK1 -> AKT2/AKT1/AKT3
- AKT2/AKT1/AKT3 -> NOS3 (phosphorylation)
- NOS3 -> Nitric oxide
- PLCB3 group -> D-myo-Inositol 1,4,5-trisphosphate; Diacylglycerol
- Diacylglycerol -> PRKCA/PRKCB/PRKCG
- GNAQ -> PLCB3 group
- GNA12/GNA13 -> RHOA
- RHOA -> ROCK1/ROCK2
- ROCK1/ROCK2 -> PTEN; NFKB1/RELA
- S1PR1 -> GNAI2/GNAI1/GNAI3
- S1PR5 -> GNAI2/GNAI1/GNAI3; GNA12/GNA13
- S1PR3 -> GNAI2/GNAI1/GNAI3; GNAQ; GNA12/GNA13
- S1PR4 -> GNAI2/GNAI1/GNAI3; GNA12/GNA13

Genes:
- SPTLC1 (125929894): serine palmitoyltransferase 1 isoform X1 [K00654; EC 2.3.1.50]
- SPTLC2 (125909303): serine palmitoyltransferase 2 [K00654; EC 2.3.1.50]
- SPTLC3 (125936824): serine palmitoyltransferase 3 [K00654; EC 2.3.1.50]
- SPTSSA (125909583): serine palmitoyltransferase small subunit A [K26384]
- SPTSSB (125921184): serine palmitoyltransferase small subunit B [K26384]
- CERS1 (125929270): ceramide synthase 1 [K04710; EC 2.3.1.299]
- CERS2 (125912119): ceramide synthase 2 [K24621; EC 2.3.1.297]
- CERS4 (125928957): ceramide synthase 4 isoform X1 [K24621; EC 2.3.1.297]
- CERS3 (125910240): ceramide synthase 3 [K24622; EC 2.3.1.297, 2.3.1.298]
- CERS6 (125911857): ceramide synthase 6 [K23727; EC 2.3.1.291]
- CERS5 (125920235): ceramide synthase 5 isoform X1 [K23727; EC 2.3.1.291]
- DEGS1 (125925066): sphingolipid delta(4)-desaturase DES1 [K04712; EC 1.14.19.17, 1.14.18.5]
- DEGS2 (125909178): sphingolipid delta(4)-desaturase/C4-monooxygenase DES2 isoform X1 [K04712; EC 1.14.19.17, 1.14.18.5]
- SMPD1 (125936827): sphingomyelin phosphodiesterase isoform X1 [K12350; EC 3.1.4.12]
- SGMS2 (125923002): phosphatidylcholine:ceramide cholinephosphotransferase 2 [K04714; EC 2.7.8.27, 2.7.8.48, 3.1.4.62]
- SGMS1 (125933184): phosphatidylcholine:ceramide cholinephosphotransferase 1 [K04714; EC 2.7.8.27, 2.7.8.48, 3.1.4.62]
- TNF (125938466): tumor necrosis factor [K03156]
- TNFRSF1A (125918761): tumor necrosis factor receptor superfamily member 1A [K03158]
- NSMAF (125924674): protein FAN isoform X1 [K18953]
- SMPD2 (125938785): sphingomyelin phosphodiesterase 2 [K12351; EC 3.1.4.12]
- ASAH1 (125923438): acid ceramidase isoform X1 [K12348; EC 3.5.1.23]
- ASAH2 (125933188): neutral ceramidase [K12349; EC 3.5.1.23]
- ACER2 (125914646): alkaline ceramidase 2 isoform X1 [K01441; EC 3.5.1.23]
- ACER1 (125928914): alkaline ceramidase 1 [K01441; EC 3.5.1.23]
- TRADD (125916585): tumor necrosis factor receptor type 1-associated DEATH domain protein [K03171]
- TRAF2 (125923516): TNF receptor-associated factor 2 isoform X1 [K03173; EC 2.3.2.27]
- CTSD (125911553): cathepsin D [K01379; EC 3.4.23.5]
- BID (125918699): BH3 interacting domain death agonist [K04726]
- BAX (125915138): apoptosis regulator BAX [K02159]
- MAP3K5 (125938936): mitogen-activated protein kinase kinase kinase 5 isoform X1 [K04426; EC 2.7.11.25]
- 125916877: mitogen-activated protein kinase 10-like [K04440; EC 2.7.11.24]
- 125917114: mitogen-activated protein kinase 10 [K04440; EC 2.7.11.24]
- MAPK8 (125933328): mitogen-activated protein kinase 8 isoform X1 [K04440; EC 2.7.11.24]
- MAPK9 (125935352): mitogen-activated protein kinase 9 isoform X1 [K04440; EC 2.7.11.24]
- MAPK13 (125937867): mitogen-activated protein kinase 13 [K04441; EC 2.7.11.24]
- MAPK14 (125937868): mitogen-activated protein kinase 14 isoform X1 [K04441; EC 2.7.11.24]
- MAPK12 (125919741): mitogen-activated protein kinase 12 [K04441; EC 2.7.11.24]
- MAPK11 (125919935): mitogen-activated protein kinase 11 [K04441; EC 2.7.11.24]
- PRKCZ (125913204): protein kinase C zeta type isoform X1 [K18952; EC 2.7.11.13]
- AKT2 (125915806): RAC-beta serine/threonine-protein kinase isoform X1 [K04456; EC 2.7.11.1]
- AKT1 (125909102): RAC-alpha serine/threonine-protein kinase [K04456; EC 2.7.11.1]
- AKT3 (125925091): RAC-gamma serine/threonine-protein kinase isoform X1 [K04456; EC 2.7.11.1]
- BCL2 (125914709): apoptosis regulator Bcl-2 [K02161]
- PPP2CB (125923391): serine/threonine-protein phosphatase 2A catalytic subunit beta isoform [K04382; EC 3.1.3.16]
- PPP2CA (125935491): serine/threonine-protein phosphatase 2A catalytic subunit alpha isoform isoform X1 [K04382; EC 3.1.3.16]
- PPP2R1A (125915504): serine/threonine-protein phosphatase 2A 65 kDa regulatory subunit A alpha isoform [K03456]
- PPP2R1B (125909965): serine/threonine-protein phosphatase 2A 65 kDa regulatory subunit A beta isoform isoform X1 [K03456]
- PPP2R2A (125923363): serine/threonine-protein phosphatase 2A 55 kDa regulatory subunit B alpha isoform isoform X1 [K04354]
- PPP2R2C (125923928): protein phosphatase 2, regulatory subunit B, gamma [K04354]
- PPP2R2D (125933053): serine/threonine-protein phosphatase 2A 55 kDa regulatory subunit B delta isoform [K04354]
- PPP2R2B (125935610): serine/threonine-protein phosphatase 2A 55 kDa regulatory subunit B beta isoform isoform X1 [K04354]
- PPP2R3B (125931441): serine/threonine-protein phosphatase 2A regulatory subunit B'' subunit beta isoform X1 [K11583]
- PPP2R3C (125909573): serine/threonine-protein phosphatase 2A regulatory subunit B'' subunit gamma isoform X1 [K11583]
- PPP2R3A (125921315): serine/threonine-protein phosphatase 2A regulatory subunit B'' subunit alpha isoform X1 [K11583]
- PPP2R5B (125931158): serine/threonine-protein phosphatase 2A 56 kDa regulatory subunit beta isoform isoform X1 [K11584]
- PPP2R5A (125925295): serine/threonine-protein phosphatase 2A 56 kDa regulatory subunit alpha isoform [K11584]
- PPP2R5C (125909154): serine/threonine-protein phosphatase 2A 56 kDa regulatory subunit gamma isoform isoform X1 [K11584]
- 125917447: serine/threonine-protein phosphatase 2A 56 kDa regulatory subunit delta isoform [K11584]
- PPP2R5E (125910302): serine/threonine-protein phosphatase 2A 56 kDa regulatory subunit epsilon isoform [K11584]
- 125918432: serine/threonine-protein phosphatase 2A 56 kDa regulatory subunit delta isoform [K11584]
- TP53 (125927023): LOW QUALITY PROTEIN: cellular tumor antigen p53 [K04451]
- FCER1A (125925627): high affinity immunoglobulin epsilon receptor subunit alpha [K08089]
- MS4A2 (125933015): high affinity immunoglobulin epsilon receptor subunit beta [K08090]
- FCER1G (125925578): high affinity immunoglobulin epsilon receptor subunit gamma [K07983]
- FYN (125937963): tyrosine-protein kinase Fyn isoform X1 [K05703; EC 2.7.10.2]
- GAB2 (125914481): GRB2-associated-binding protein 2 [K08091]
- PIK3CA (125921850): phosphatidylinositol 4,5-bisphosphate 3-kinase catalytic subunit alpha isoform [K00922; EC 2.7.1.153]
- PIK3CD (125913143): LOW QUALITY PROTEIN: phosphatidylinositol 4,5-bisphosphate 3-kinase catalytic subunit delta isoform [K00922; EC 2.7.1.153]
- PIK3CB (125921289): phosphatidylinositol 4,5-bisphosphate 3-kinase catalytic subunit beta isoform isoform X1 [K00922; EC 2.7.1.153]
- PIK3R3 (125913493): phosphatidylinositol 3-kinase regulatory subunit gamma isoform X1 [K02649]
- PIK3R1 (125935698): phosphatidylinositol 3-kinase regulatory subunit alpha isoform X1 [K02649]
- PIK3R2 (125929237): phosphatidylinositol 3-kinase regulatory subunit beta isoform X1 [K02649]
- PLD2 (125927093): phospholipase D2 [K01115; EC 3.1.4.4]
- PLD1 (125921164): phospholipase D1 isoform X1 [K01115; EC 3.1.4.4]
- SPHK2 (125915605): LOW QUALITY PROTEIN: sphingosine kinase 2 [K04718; EC 2.7.1.91]
- 125917403: sphingosine kinase 1-like [K04718; EC 2.7.1.91]
- 125917407: sphingosine kinase 1-like [K04718; EC 2.7.1.91]
- KNG1 (125921824): kininogen-1 isoform X1 [K03898]
- ADORA1 (125925425): adenosine receptor A1 [K04265]
- ADORA3 (125912257): adenosine receptor A3 [K04268]
- BDKRB2 (125909196): bradykinin receptor B2 [K03916]
- OPRD1 (125913597): delta-type opioid receptor [K04213]
- GNAI2 (125929389): guanine nucleotide-binding protein G(i) subunit alpha-2 [K04630]
- GNAI1 (125929845): guanine nucleotide-binding protein G(i) subunit alpha-1 [K04630]
- GNAI3 (125912291): guanine nucleotide-binding protein G(i) subunit alpha-3 [K04630]
- PLCB3 (125931611): 1-phosphatidylinositol 4,5-bisphosphate phosphodiesterase beta-3 isoform X1 [K05858; EC 3.1.4.11]
- PLCB2 (125909840): 1-phosphatidylinositol 4,5-bisphosphate phosphodiesterase beta-2 isoform X1 [K05858; EC 3.1.4.11]
- PLCB1 (125935985): 1-phosphatidylinositol 4,5-bisphosphate phosphodiesterase beta-1 [K05858; EC 3.1.4.11]
- PLCB4 (125936809): 1-phosphatidylinositol 4,5-bisphosphate phosphodiesterase beta-4 isoform X1 [K05858; EC 3.1.4.11]
- PRKCE (125936002): protein kinase C epsilon type [K18050; EC 2.7.11.13]
- MAPK1 (125914884): mitogen-activated protein kinase 1 isoform X1 [K04371; EC 2.7.11.24]
- MAPK3 (125928028): mitogen-activated protein kinase 3 isoform X1 [K04371; EC 2.7.11.24]
- SGPP1 (125909442): sphingosine-1-phosphate phosphatase 1 [K04716; EC 3.1.3.114]
- SGPP2 (125911741): sphingosine-1-phosphate phosphatase 2 isoform X1 [K04717; EC 3.1.3.114]
- ABCC1 (125927918): multidrug resistance-associated protein 1 isoform X1 [K05665; EC 7.6.2.3]
- SGPL1 (125933270): sphingosine-1-phosphate lyase 1 isoform X1 [K01634; EC 4.1.2.27]
- S1PR1 (125912336): sphingosine 1-phosphate receptor 1 [K04288]
- S1PR2 (125930565): sphingosine 1-phosphate receptor 2 [K04292]
- HRAS (125937753): GTPase HRas isoform X1 [K02833]
- KRAS (125918906): GTPase KRas isoform X1 [K07827]
- NRAS (125912218): GTPase NRas [K07828]
- RAF1 (125930728): RAF proto-oncogene serine/threonine-protein kinase isoform X1 [K04366; EC 2.7.11.1]
- MAP2K1 (125910082): dual specificity mitogen-activated protein kinase kinase 1 [K04368; EC 2.7.12.2]
- 125918032: dual specificity mitogen-activated protein kinase kinase 2 [K04369; EC 2.7.12.2]
- 125918034: dual specificity mitogen-activated protein kinase kinase 2 [K04369; EC 2.7.12.2]
- PDPK1 (125927192): 3-phosphoinositide-dependent protein kinase 1 isoform X1 [K06276; EC 2.7.11.1]
- NOS3 (125930302): LOW QUALITY PROTEIN: nitric oxide synthase, endothelial [K13242; EC 1.14.13.39]
- RAC1 (125928294): ras-related C3 botulinum toxin substrate 1 isoform X1 [K04392]
- RAC2 (125919577): Ras-related C3 botulinum toxin substrate 2 [K07860]
- RAC3 (125927618): Ras-related C3 botulinum toxin substrate 3 [K07861]
- S1PR3 (125929267): sphingosine 1-phosphate receptor 3 [K04290]
- GNAQ (125925154): guanine nucleotide-binding protein G(q) subunit alpha isoform X1 [K04634]
- PRKCA (125927372): protein kinase C alpha type [K02677; EC 2.7.11.13]
- PRKCB (125927972): protein kinase C beta type isoform X1 [K19662; EC 2.7.11.13]
- PRKCG (125915497): protein kinase C gamma type isoform X1 [K19663; EC 2.7.11.13]
- S1PR4 (125930518): sphingosine 1-phosphate receptor 4 [K04293]
- S1PR5 (125930561): sphingosine 1-phosphate receptor 5 [K04295]
- GNA12 (125928430): guanine nucleotide-binding protein subunit alpha-12 [K04346]
- GNA13 (125927373): guanine nucleotide-binding protein subunit alpha-13 [K04639]
- RHOA (125929348): transforming protein RhoA [K04513]
- ROCK1 (125914402): rho-associated protein kinase 1 isoform X1 [K04514; EC 2.7.11.39]
- ROCK2 (125937677): rho-associated protein kinase 2 [K17388; EC 2.7.11.39]
- PTEN (125933550): phosphatidylinositol 3,4,5-trisphosphate 3-phosphatase and dual-specificity protein phosphatase PTEN [K01110; EC 3.1.3.16, 3.1.3.48, 3.1.3.67]
- NFKB1 (125923687): nuclear factor NF-kappa-B p105 subunit isoform X1 [K02580]
- RELA (125912163): transcription factor p65 [K04735]

Compounds on the reference map, across all species:
L-Serine; Palmitoyl-CoA; Diacylglycerol; N-Acylsphingosine; Adenosine; Sphingosine; Ethanolamine phosphate; Nitric oxide; Sphingomyelin; Sphinganine; D-myo-Inositol 1,4,5-trisphosphate; Phosphatidylinositol-3,4,5-trisphosphate; Sphingosine 1-phosphate; Dihydroceramide; Peroxynitrite

Related pathways:
- Sphingolipid metabolism; MAPK signaling pathway; Lysosome; PI3K-Akt signaling pathway
